# Redox homeostasis > glutathione-based redox regulation > glutathione degradation

Organism: Amborella trichopoda
Source: MapMan bin assignment (PLAZA 5.0)

Redox homeostasis > glutathione-based redox regulation > glutathione degradation > gamma-glutamyl cyclotransferase (3):
ATR0709G036, ATR0626G166, ATR0681G269

Redox homeostasis > glutathione-based redox regulation > glutathione degradation > oxoprolinase (2):
ATR0559G108 ATR0559G369

Redox homeostasis > glutathione-based redox regulation > glutathione degradation > deaminated-glutathione amidase (1):
ATR0594G237

Identifier: 10.3.2
Parent bin: Redox homeostasis > glutathione-based redox regulation
Child terms with annotated genes: Redox homeostasis > glutathione-based redox regulation > glutathione degradation > gamma-glutamyl cyclotransferase (3); Redox homeostasis > glutathione-based redox regulation > glutathione degradation > oxoprolinase (2); Redox homeostasis > glutathione-based redox regulation > glutathione degradation > deaminated-glutathione amidase (1)
